Organism: Panicum miliaceum. Proteins placed by automatic annotation (unreviewed entries).

Sub-pathway: 1-deoxy-D-xylulose 5-phosphate from D-glyceraldehyde 3-phosphate and pyruvate
Step 1 of 1: 1-deoxy-D-xylulose-5-phosphate synthase (EC 2.2.1.7). Genes: C2845_PM10G01870 (A0A3L6PDF7), C2845_PM04G04860 (A0A3L6QS63), C2845_PM06G21920 (A0A3L6REF4), C2845_PM09G02350 (A0A3L6S207), C2845_PM05G24720 (A0A3L6T1T3), C2845_PM03G22280 (A0A3L6THU0)
  D-glyceraldehyde 3-phosphate + pyruvate + H(+) = 1-deoxy-D-xylulose 5-phosphate + CO2 [RHEA:12605]

Pathway: 1-deoxy-D-xylulose 5-phosphate biosynthesis (metabolic intermediate biosynthesis) in Panicum miliaceum.
